Organism: Chenopodium quinoa
Source: MapMan bin assignment (MapMan store resource 546)

E4 multiubiquitination enzyme (2):
aur62018140-ra, aur62034478-ra

Adaptor (2):
aur62011360-ra, aur62016701-ra

Deubiquinating protease (2):
aur62005713-ra, aur62028841-ra

Deglycosylating peptide:N-glycanase (2):
aur62001022-ra, aur62004929-ra

MapMan bin: Protein homeostasis > ubiquitin-proteasome system > membrane-associated protein degradation > ER-associated protein degradation (ERAD) > substrate processing
Identifier: 19.2.4.2.3
Parent bin: Protein homeostasis > ubiquitin-proteasome system > membrane-associated protein degradation > ER-associated protein degradation (ERAD)
Child terms with annotated genes: Protein homeostasis > ubiquitin-proteasome system > membrane-associated protein degradation > ER-associated protein degradation (ERAD) > substrate processing > E4 multiubiquitination enzyme (UFD2) (2); Protein homeostasis > ubiquitin-proteasome system > membrane-associated protein degradation > ER-associated protein degradation (ERAD) > substrate processing > ubiquitin-binding adaptor (UFD3) (2); Protein homeostasis > ubiquitin-proteasome system > membrane-associated protein degradation > ER-associated protein degradation (ERAD) > substrate processing > deubiquinating protease (OTU1) (2); Protein homeostasis > ubiquitin-proteasome system > membrane-associated protein degradation > ER-associated protein degradation (ERAD) > substrate processing > deglycosylating peptide:N-glycanase (PNG1) (2)
